Organism: Setaria viridis. Proteins placed by automatic annotation (unreviewed entries).

Member: glycine transaminase (EC 2.6.1.4); alanine--glyoxylate transaminase (EC 2.6.1.44). Genes: SEVIR_2G005600v2 (A0A4V6Y8S2)
  glycine + 2-oxoglutarate = glyoxylate + L-glutamate [RHEA:14089]
  glyoxylate + L-alanine = glycine + pyruvate [RHEA:24248]
Member: alanine transaminase (EC 2.6.1.2). Genes: SEVIR_9G253900v2 (A0A4U6T9T8), SEVIR_2G401100v2 (A0A4U6W3B7)
  L-alanine + 2-oxoglutarate = pyruvate + L-glutamate [RHEA:19453]
Other members. Genes: SEVIR_9G254000v2 (A0A4U6SXK2), SEVIR_2G223800v2 (A0A4U6W6Z5)

Pathway: C4 acid pathway (photosynthesis) in Setaria viridis.
